Organism: Halodesulfurarchaeum formicicum. Proteins placed by automatic annotation (unreviewed entries).

Sub-pathway: GMP from XMP (L-Gln route)
Step 1 of 1: GMP synthase (glutamine-hydrolyzing) (EC 6.3.5.2). Genes: guaA3 (HSR6_1563, A0A1D8S5N5), guaA (HSR6_0273, A0A1J1A9E7)
  XMP + L-glutamine + ATP + H2O = GMP + L-glutamate + AMP + diphosphate + 2 H(+) [RHEA:11680]

Pathway: GMP biosynthesis (purine metabolism) in Halodesulfurarchaeum formicicum.
